Glycolysis in Blautia liquoris

Class: Carbohydrate degradation. Proteins placed by automatic annotation (unreviewed entries).

Sub-pathway: D-glyceraldehyde 3-phosphate and glycerone phosphate from D-glucose
Step 2 of 4: glucose-6-phosphate isomerase (EC 5.3.1.9). Genes: pgi (INP51_00530, A0A7M2RGQ2)
  alpha-D-glucose 6-phosphate = beta-D-fructose 6-phosphate [RHEA:11816]
Step 3 of 4: diphosphate--fructose-6-phosphate 1-phosphotransferase (EC 2.7.1.90). Genes: pfp (INP51_07720, A0A7M2RLB0), pfp (INP51_06200, A0A7M2RMF0)
  beta-D-fructose 6-phosphate + diphosphate = beta-D-fructose 1,6-bisphosphate + phosphate + H(+) [RHEA:13613]
Step 3 of 4: 6-phosphofructokinase (EC 2.7.1.11). Genes: pfkA (INP51_15385, A0A7M2RGY2)
  beta-D-fructose 6-phosphate + ATP = beta-D-fructose 1,6-bisphosphate + ADP + H(+) [RHEA:16109]

Sub-pathway: D-glyceraldehyde 3-phosphate from glycerone phosphate
Step 1 of 1: triose-phosphate isomerase (EC 5.3.1.1). Genes: tpiA (INP51_03430, A0A7M2RKP9)
  D-glyceraldehyde 3-phosphate = dihydroxyacetone phosphate [RHEA:18585]

Sub-pathway: pyruvate from D-glyceraldehyde 3-phosphate
Step 2 of 5: phosphoglycerate kinase (EC 2.7.2.3). Genes: pgk (INP51_03425, A0A7M2RID6)
  (2R)-3-phosphoglycerate + ATP = (2R)-3-phospho-glyceroyl phosphate + ADP [RHEA:14801]
Step 3 of 5: phosphoglycerate mutase (2,3-diphosphoglycerate-dependent) (EC 5.4.2.11); phosphoglycerate mutase (2,3-diphosphoglycerate-independent) (EC 5.4.2.12). Genes: gpmA (INP51_14635, A0A7M2RFP7), gpmI (INP51_07860, A0A7M2RKK8)
  (2R)-2-phosphoglycerate = (2R)-3-phosphoglycerate [RHEA:15901]
Step 4 of 5: phosphopyruvate hydratase (EC 4.2.1.11). Genes: eno (INP51_07405, A0A7M2RK69), eno (INP51_07855, A0A7M2RL04)
  (2R)-2-phosphoglycerate = phosphoenolpyruvate + H2O [RHEA:10164]
Step 5 of 5: pyruvate kinase (EC 2.7.1.40). Genes: pyk (INP51_03475, A0A7M2RLQ2)
  pyruvate + ATP = phosphoenolpyruvate + ADP + H(+) [RHEA:18157]

Not placed at a step:
Other members. Genes: INP51_00300 (A0A7M2RHG5)
